Organism: Haloferax marisrubri. Proteins placed by automatic annotation (unreviewed entries).

Sub-pathway: menaquinol from 1,4-dihydroxy-2-naphthoate
Step 1 of 2: 1,4-dihydroxy-2-naphthoate polyprenyltransferase (EC 2.5.1.74). Genes: menA (AUR65_014285, A0A2P4NP16)
  an all-trans-polyprenyl diphosphate + 1,4-dihydroxy-2-naphthoate + H(+) = a 2-demethylmenaquinol + CO2 + diphosphate [RHEA:26478]

Not placed at a step:
Member: o-succinylbenzoate synthase (EC 4.2.1.113). Genes: menC (AUR65_014280, A0A2P4NP28)
  (1R,6R)-6-hydroxy-2-succinyl-cyclohexa-2,4-diene-1-carboxylate = 2-succinylbenzoate + H2O [RHEA:10196]
Member: o-succinylbenzoate--CoA ligase (EC 6.2.1.26). Genes: menE (AUR65_013885, A0A2P4NNU3)
  2-succinylbenzoate + ATP + CoA = 2-succinylbenzoyl-CoA + AMP + diphosphate [RHEA:17009]
Member: 2-succinyl-5-enolpyruvyl-6-hydroxy-3-cyclohexene-1-carboxylic-acid synthase (EC 2.2.1.9). Genes: menD (AUR65_014320, A0A2P4NP08)
  isochorismate + 2-oxoglutarate + H(+) = 5-enolpyruvoyl-6-hydroxy-2-succinyl-cyclohex-3-ene-1-carboxylate + CO2 [RHEA:25593]
Member: 1,4-dihydroxy-2-naphthoyl-CoA synthase (EC 4.1.3.36). Genes: menB (AUR65_014300, A0A2P4NP86)
  2-succinylbenzoyl-CoA + H(+) = 1,4-dihydroxy-2-naphthoyl-CoA + H2O [RHEA:26562]

Pathway: menaquinone biosynthesis (quinol/quinone metabolism) in Haloferax marisrubri.
